Organism: Acer truncatum
Source: MapMan bin assignment (PLAZA 5.0)

Genes assigned to this bin (2):
- Atru.chr12.1722
- Atru.chr2.156

MapMan bin: Protein homeostasis > protein quality control > ER Quality Control (ERQC) machinery > calnexin/calreticulin chaperone system > CNX-CRT cycle > lectin chaperone (CRT)
Identifier: 19.1.1.1.1.2
Parent bin: Protein homeostasis > protein quality control > ER Quality Control (ERQC) machinery > calnexin/calreticulin chaperone system > CNX-CRT cycle
